A KEGG organism pathway
Organism: Picosynechococcus sp. PCC 7002 (Prokaryotes > Bacteria > Cyanobacteriota > Picosynechococcus)
Genes are placed on KEGG's reference pathway by orthology. The organism may not use every step.

Reactions:
1D-myo-Inositol 3-phosphate => myo-Inositol. 1D-myo-Inositol 3-phosphate + H2O <=> myo-Inositol + Orthophosphate (R01187, EC 3.1.3.25). Catalysed by myo-inositol-1(or 4)-monophosphatase: SYNPCC7002_A0706, SYNPCC7002_A0623.
Inositol 1-phosphate => myo-Inositol. Inositol 1-phosphate + H2O <=> myo-Inositol + Orthophosphate (R01185, EC 3.1.3.25). Catalysed by myo-inositol-1(or 4)-monophosphatase: SYNPCC7002_A0706, SYNPCC7002_A0623.
Glycerone phosphate => D-Glyceraldehyde 3-phosphate. D-Glyceraldehyde 3-phosphate <=> Glycerone phosphate (R01015, EC 5.3.1.1). Catalysed by triosephosphate isomerase (TIM): tpiA (SYNPCC7002_A0595).
myo-Inositol 4-phosphate => myo-Inositol. myo-Inositol 4-phosphate + H2O <=> myo-Inositol + Orthophosphate (R01186, EC 3.1.3.25). Catalysed by myo-inositol-1(or 4)-monophosphatase: SYNPCC7002_A0706, SYNPCC7002_A0623.

The pathway described above: Inositol phosphate metabolism - Picosynechococcus sp. PCC 7002
KEGG pathway syp00562
Class: Metabolism > Carbohydrate metabolism
